# Legionella pneumophila 130b

Carbohydrate-active enzymes of this genome, by CAZy family (locus or protein name [GenBank protein]).
Taxonomy ID: 866628
Lineage: cellular organisms; Bacteria; Pseudomonadati; Pseudomonadota; Gammaproteobacteria; Legionellales; Legionellaceae; Legionella; Legionella pneumophila; Legionella pneumophila serogroup 1
Glycoside Hydrolases (GH) in 19 proteins; GlycosylTransferases (GT) in 17 proteins; Carbohydrate Esterases (CE) in 2 proteins; Carbohydrate-Binding Modules (CBM) in 4 proteins

GH3
  LPW_12471 [CBW99474.1]
  LPW_09671 [CBW99184.1]
GH5
  LPW_19571 [CBX00212.1]
GH13
  LPW_27541 [CBX01053.1]
  LPW_16961 [CBW99939.1]
  LPW_16981 [CBW99941.1]
GH15
  LPW_05041 [CBW98695.1]
GH18
  LPW_24031 [CBX00698.1]
  LPW_11641 [CBW99387.1]
GH23
  LPW_07411 [CBW98956.1]
GH23+CBM50+CBM50
  LPW_11721 [CBW99395.1]
GH23+CBM50+CBM50+CBM50
  LPW_13081 [CBW99537.1]
GH73
  LPW_12831 [CBW99511.1]
GH102
  LPW_20511 [CBX00325.1]
  LPW_27731 (fragment) [CBX01073.1]
  LPW_27741 (fragment) [CBX01074.1]
GH103
  LPW_19071 [CBX00162.1]
  LPW_32021 [CBX01515.1]
GHnc
  LPW_14241 [CBW99656.1]
GT2
  LPW_08641 [CBW99079.1]
  LPW_08631 [CBW99078.1]
  LPW_09001 (fragment) [CBW99115.1]
  LPW_14191 [CBW99651.1]
  LPW_27001 (fragment) [CBX00998.1]
GT4
  LPW_31731 [CBX01485.1]
GT9
  LPW_29491 [CBX01251.1]
  LPW_32351 [CBX01548.1]
GT19
  LPW_13791 [CBW99610.1]
  LPW_32301 [CBX01543.1]
GT28
  LPW_08891 [CBW99104.1]
GT30
  LPW_25331 [CBX00829.1]
GT51
  LPW_10091 (fragment) [CBW99228.1]
  LPW_16901 [CBW99933.1]
GT83
  LPW_07091 [CBW98923.1]
GT88
  LPW_13751 [CBW99606.1]
  LPW_15081 (Legc5) [CBW99740.1]
CE4
  LPW_16631 [CBW99905.1]
CE11
  LPW_28571 [CBX01158.1]
CBM50
  LPW_28451 [CBX01146.1]
  LPW_12981 [CBW99527.1]